A KEGG organism pathway
Organism: Halomonas elongata (Prokaryotes > Bacteria > other Gammaproteobacteria > Halomonas)
Genes are placed on KEGG's reference pathway by orthology. The organism may not use every step.

## Reaction sequence 1
1. 3-Phospho-D-glycerate => 3-Phosphonooxypyruvate. 3-Phospho-D-glycerate + NAD+ <=> 3-Phosphonooxypyruvate + NADH + H+ (R01513, EC 1.1.1.95). Catalysed by D-3-phosphoglycerate dehydrogenase / 2-oxoglutarate reductase: serA (HELO_1081).
2. 3-Phosphonooxypyruvate => O-Phospho-L-serine. O-Phospho-L-serine + 2-Oxoglutarate <=> 3-Phosphonooxypyruvate + L-Glutamate (R04173, EC 2.6.1.52). Catalysed by phosphoserine aminotransferase: serC (HELO_2720).
3. O-Phospho-L-serine => L-Serine. O-Phospho-L-serine + H2O <=> L-Serine + Orthophosphate (R00582, EC 3.1.3.3). Catalysed by phosphoserine phosphatase: serB (HELO_1722).

## Reaction sequence 2 (genes listed for only part of it)
1. Glycine => L-Serine. 5,10-Methylenetetrahydrofolate + Glycine + H2O <=> Tetrahydrofolate + L-Serine (R00945, EC 2.1.2.1). Catalysed by glycine hydroxymethyltransferase: glyA2 (HELO_3449), glyA1 (HELO_3598).
2. L-Serine => Hydroxypyruvate. Reaction R00588. No gene is listed for this step.
3. Hydroxypyruvate => D-Glycerate. D-Glycerate + NAD+ <=> Hydroxypyruvate + NADH + H+ (R01388, EC 1.1.1.29). Catalysed by glycerate dehydrogenase: HELO_2556.
4. D-Glycerate => 2-Phospho-D-glycerate. D-Glycerate + ATP <=> 2-Phospho-D-glycerate + ADP (R08572, EC 2.7.1.165). Catalysed by glycerate 2-kinase: gckA (HELO_1604).
5. 2-Phospho-D-glycerate <=> Phosphoenolpyruvate. 2-Phospho-D-glycerate <=> Phosphoenolpyruvate + H2O (R00658, EC 4.2.1.11). Catalysed by enolase 1/2/3: eno (HELO_3749).
6. Phosphoenolpyruvate => Oxaloacetate. Orthophosphate + Oxaloacetate <=> H2O + Phosphoenolpyruvate + CO2 (R00345, EC 4.1.1.31). Catalysed by phosphoenolpyruvate carboxylase: ppc (HELO_3010).
7. Oxaloacetate => (S)-Malate. (S)-Malate + NAD+ <=> Oxaloacetate + NADH + H+ (R00342, EC 1.1.1.37). Catalysed by malate dehydrogenase: mdh (HELO_1693).
8. (S)-Malate => L-Malyl-CoA. Reaction R01256. No gene is listed for this step.
9. L-Malyl-CoA => Glyoxylate. Reaction R00473. No gene is listed for this step.
10. Glyoxylate => Glycine. Reaction R00588. No gene is listed for this step.

## Reaction sequence 3 (genes listed for only part of it)
1. D-Ribulose 5-phosphate + Formaldehyde => D-arabino-Hex-3-ulose 6-phosphate. Reaction R05338. No gene is listed for this step.
2. D-arabino-Hex-3-ulose 6-phosphate => D-Fructose 6-phosphate. Reaction R05339. No gene is listed for this step.
3. D-Fructose 6-phosphate => D-Fructose 1,6-bisphosphate. ATP + D-Fructose 6-phosphate <=> ADP + D-Fructose 1,6-bisphosphate (R00756, EC 2.7.1.11). Catalysed by ATP-dependent phosphofructokinase / diphosphate-dependent phosphofructokinase: pfkA (HELO_2186).
4. D-Fructose 1,6-bisphosphate <=> D-Glyceraldehyde 3-phosphate. D-Fructose 1,6-bisphosphate <=> Glycerone phosphate + D-Glyceraldehyde 3-phosphate (R01068, EC 4.1.2.13). Catalysed by fructose-bisphosphate aldolase, class II: fbaA (HELO_1180); fructose-bisphosphate aldolase, class I: fbaB (HELO_1183).

## Further reactions
* Acetate <=> Acetyl-CoA. ATP + Acetate + CoA <=> AMP + Diphosphate + Acetyl-CoA (R00235, EC 6.2.1.1). Catalysed by acetyl-CoA synthetase: HELO_2142, acsA (HELO_3563).
* (2R)-3-Sulfolactate => 3-Sulfopyruvate. (2R)-3-Sulfolactate + NAD+ <=> 3-Sulfopyruvate + NADH + H+ (R07136, EC 1.1.1.37). Catalysed by malate dehydrogenase: mdh.
* L-Serine => 5,10-Methylenetetrahydromethanopterin. L-Serine + 5,6,7,8-Tetrahydromethanopterin <=> 5,10-Methylenetetrahydromethanopterin + Glycine + H2O (R09099, EC 2.1.2.1). Catalysed by glycine hydroxymethyltransferase: glyA2, glyA1.
* 2-Phospho-D-glycerate <=> 3-Phospho-D-glycerate (R01518, EC 5.4.2.12). Catalysed by 2,3-bisphosphoglycerate-independent phosphoglycerate mutase: gpmI (HELO_1030).
* Formate => CO2. Formate + NAD+ <=> H+ + CO2 + NADH (R00519, EC 1.17.1.9). Catalysed by formate dehydrogenase major subunit: HELO_1897; formate dehydrogenase iron-sulfur subunit: HELO_1898; formate dehydrogenase subunit delta: HELO_1895; formate dehydrogenase subunit gamma: HELO_1899.
* Pyruvate => Phosphoenolpyruvate. ATP + Pyruvate + H2O <=> AMP + Phosphoenolpyruvate + Orthophosphate (R00199, EC 2.7.9.2). Catalysed by pyruvate, water dikinase: ppsA (HELO_2433).
* Formaldehyde => Formate. Formaldehyde + NAD+ + H2O <=> Formate + NADH + H+ (R00604, EC 1.2.1.46). Catalysed by glutathione-independent formaldehyde dehydrogenase: fdhA (HELO_3454).
* S-(Hydroxymethyl)glutathione => S-Formylglutathione. S-(Hydroxymethyl)glutathione + NAD+ <=> S-Formylglutathione + NADH + H+ (R06983, EC 1.1.1.284). Catalysed by S-(hydroxymethyl)glutathione dehydrogenase / alcohol dehydrogenase: frmA (HELO_3466).
* S-Formylglutathione => Formate. S-Formylglutathione + H2O <=> Formate + Glutathione (R00527, EC 3.1.2.12). Catalysed by S-formylglutathione hydrolase: yeiG (HELO_3465).

## Compounds on the reference map, across all species
CO2; Pyruvate; Acetyl-CoA; Acetate; Oxaloacetate; Glycine; Glyoxylate; Formate; L-Serine; Formaldehyde; Phosphoenolpyruvate; L-Tyrosine; D-Fructose 6-phosphate; Tetrahydrofolate; Glycerone phosphate; D-Glyceraldehyde 3-phosphate; Methanol; 5,10-Methylenetetrahydrofolate; (S)-Malate; Hydroxypyruvate; Glycerone; 3-Phospho-D-glycerate; D-Ribulose 5-phosphate; Methylamine; Acetyl phosphate; D-Xylulose 5-phosphate; CO; D-Glycerate; 2-Oxoadipate; D-Fructose 1,6-bisphosphate; Tyramine; Dimethylamine; Trimethylamine; Sulfoacetaldehyde; 2-Phospho-D-glycerate; Methanofuran; Coenzyme F420; Formylmethanofuran; O-Phospho-L-serine; S-Formylglutathione; N-Methyl-L-glutamate; Reduced coenzyme F420; Trimethylamine N-oxide; 5,6,7,8-Tetrahydromethanopterin; 5-Formyl-5,6,7,8-tetrahydromethanopterin; Methane; 3-Phosphonooxypyruvate; Coenzyme M; 2-(Methylthio)ethanesulfonate; 5,10-Methenyltetrahydromethanopterin; L-Malyl-CoA; 5,10-Methylenetetrahydromethanopterin; 5-Methyl-5,6,7,8-tetrahydromethanopterin; Coenzyme B; 5-Amino-6-(1-D-ribitylamino)uracil; Coenzyme M 7-mercaptoheptanoylthreonine-phosphate heterodisulfide; 3-Sulfopyruvate; D-arabino-Hex-3-ulose 6-phosphate; (2R)-O-Phospho-3-sulfolactate; (2R)-3-Sulfolactate; S-(Hydroxymethyl)glutathione; (R)-(Homo)2-citrate; 2-Oxopimelate; 2-Oxosuberate; 7-Oxoheptanoic acid; 7-Mercaptoheptanoic acid; 7-Mercaptoheptanoylthreonine; (-)-threo-Iso(homo)2-citrate; (R)-(Homo)3-citrate; (-)-threo-Iso(homo)3-citrate; 5-Methyl-H4SPT; Tetrahydrosarcinapterin; Coenzyme F420-3; Coenzyme F420-1; Coenzyme F420-0; 7,8-Didemethyl-8-hydroxy-5-deazariboflavin; (2S)-Lactyl-2-diphospho-5'-guanosine; (2S)-2-Phospholactate; cis-(Homo)2-aconitate; cis-(Homo)3-aconitate; gamma-Glutamyltyramine; (5-Formylfuran-3-yl)methyl phosphate; [5-(Aminomethyl)furan-3-yl]methyl phosphate; [5-(Aminomethyl)furan-3-yl]methyl diphosphate; (4-{4-[2-(gamma-L-Glutamylamino)ethyl]phenoxymethyl}furan-2-yl)methanamine; 5-Amino-5-(4-hydroxybenzyl)-6-(D-ribitylimino)-5,6-dihydrouracil; Dehydro coenzyme F420-0; Enolpyruvoyl-2-diphospho-5'-guanosine

Name of this pathway: Methane metabolism - Halomonas elongata
KEGG pathway hel00680
Class: Metabolism > Energy metabolism

Methane is metabolized principally by methanotrophs and methanogens in the global carbon cycle. Methanotrophs consume methane as the only source of carbon, while methanogens produce methane as a metabolic byproduct. Methylotrophs, which are microorganisms that can obtain energy for growth by oxidizing one-carbon compounds, such as methanol and methane, are situated between methanotrophs and methanogens. Methanogens can obtain energy for growth by converting a limited number of substrates to methane under anaerobic conditions. Three types of methanogenic pathways are known: CO2 to methane, methanol to methane, and acetate to methane. Methanogens use 2-mercaptoethanesulfonate (CoM; coenzyme M) as the terminal methyl carrier in methanogenesis and have four enzymes for CoM biosynthesis. Coenzyme B-Coenzyme M heterodisulfide reductase (Hdr), requiring for the final reaction steps of methanogenic pathway, is divided into two types: cytoplasmic HdrABC in most methanogens and membrane-bound HdrED in Methanosarcina species. In methanotrophs and methyltrophs methane is oxidized to form formaldehyde, which is at the diverging point for further oxidation to CO2 for energy source and assimilation for biosynthesis. There are three pathways that convert formaldehyde to C2 or C3 compounds: serine pathway, ribulose monophosphate pathway, and xylulose monophosphate pathway. The first two pathways are found in prokaryotes and the third is found in yeast. As a special case of methylotrophs, various amines can be used as carbon sources in trimethylamine metabolism.

## Modules complete in this genome
* Serine biosynthesis, glycerate-3P => serine (M00020)

## Related pathways
* Glycolysis / Gluconeogenesis; Pentose phosphate pathway; Glycine, serine and threonine metabolism; Lysine biosynthesis; Glyoxylate and dicarboxylate metabolism; Other carbon fixation pathways; Riboflavin metabolism; Folate biosynthesis; Nitrogen metabolism; Sulfur metabolism
